GMP biosynthesis in Scopulibacillus darangshiensis

Class: Purine metabolism. Proteins placed by automatic annotation (unreviewed entries).

Sub-pathway: GMP from XMP (L-Gln route)
Step 1 of 1: GMP synthase (glutamine-hydrolyzing) (EC 6.3.5.2). Genes: guaA (EV207_12712, A0A4R2NQJ1)
  XMP + L-glutamine + ATP + H2O = GMP + L-glutamate + AMP + diphosphate + 2 H(+) [RHEA:11680]
